Glycine, serine, alanine, and threonine metabolism in Streptococcus lutetiensis ERR2230054
Subsystem of AGORA2 Streptococcus lutetiensis ERR2230054, a genome-scale metabolic model of Streptococcus lutetiensis ERR2230054, version 2.01. It holds 12 reactions and 15 genes.

1. aspartate kinase, irreversible
   L-aspartate + ATP => 4-Phospho-L-aspartate + ADP  (cytosol)
   Genes: ERR2230054.contigs.RAST.CDS.1318 or ERR2230054.contigs.RAST.CDS.77

2. aspartate-semialdehyde dehydrogenase, EC 1.2.1.11
   L-Aspartate 4-semialdehyde + NADP+ + phosphate <=> 4-Phospho-L-aspartate + H+ + NADPH  (cytosol)
   Genes: ERR2230054.contigs.RAST.CDS.78 or ERR2230054.contigs.RAST.CDS.2561
   MetaNetX MNXR832

3. homoserine dehydrogenase (NADH), EC 1.1.1.3
   L-homoserine + NAD+ <=> L-Aspartate 4-semialdehyde + H+ + NADH  (cytosol)
   Genes: ERR2230054.contigs.RAST.CDS.2448
   MetaNetX MNXR3044

4. homoserine dehydrogenase (NADPH), EC 1.1.1.3
   L-homoserine + NADP+ <=> L-Aspartate 4-semialdehyde + H+ + NADPH  (cytosol)
   Genes: ERR2230054.contigs.RAST.CDS.2448
   MetaNetX MNXR3045

5. homoserine kinase, EC 2.7.1.39
   ATP + L-homoserine => ADP + H+ + O-phosphonato-L-homoserine(2-)  (cytosol)
   Genes: ERR2230054.contigs.RAST.CDS.2447
   Rhea 13988; KEGG R01771; MetaNetX MNXR100737

6. Threonine Synthase, EC 4.2.3.1
   H2O + O-phosphonato-L-homoserine(2-) => phosphate + L-threonine  (cytosol)
   Genes: ERR2230054.contigs.RAST.CDS.886
   KEGG R01466; MetaNetX MNXR104846

7. Threonine aldolase
   L-threonine => Acetaldehyde + Glycine  (cytosol)
   Genes: ERR2230054.contigs.RAST.CDS.1455

8. Glycine Hydroxymethyltransferase, Reversible, EC 2.1.2.1
   L-serine + 5,6,7,8-Tetrahydrofolate <=> Glycine + H2O + 5,10-Methylenetetrahydrofolate  (cytosol)
   Genes: ERR2230054.contigs.RAST.CDS.1230
   Rhea 15484; KEGG R00945; MetaNetX MNXR100142

9. L-Threonine Deaminase, EC 4.3.1.19
   L-threonine => 2-Oxobutanoate + Ammonium  (cytosol)
   Genes: ERR2230054.contigs.RAST.CDS.1130
   KEGG R00996; MetaNetX MNXR104714

10. 3-Phospho-D-glycerateNAD+ 2-oxidoreductase, EC 1.1.1.95
   3-Phospho-D-glycerate + NAD+ <=> 3-phosphonatooxypyruvate(3-) + H+ + NADH  (cytosol)
   Genes: ERR2230054.contigs.RAST.CDS.2127 or ERR2230054.contigs.RAST.CDS.2128 or ERR2230054.contigs.RAST.CDS.1862
   MetaNetX MNXR4184

11. Phosphoserine Transaminase, EC 2.6.1.52
   3-phosphonatooxypyruvate(3-) + L-glutamate => 2-Oxoglutarate + O-Phospho-L-serine  (cytosol)
   Genes: ERR2230054.contigs.RAST.CDS.1861
   Rhea 14332; KEGG R04173; MetaNetX MNXR103225

12. Phosphoserine Phosphatase (L-Serine), EC 3.1.3.3
   H2O + O-Phospho-L-serine => phosphate + L-serine  (cytosol)
   Genes: ERR2230054.contigs.RAST.CDS.2217
   Rhea 21211; KEGG R00582; MetaNetX MNXR103260

Genes: ERR2230054.contigs.RAST.CDS.78, ERR2230054.contigs.RAST.CDS.2561, ERR2230054.contigs.RAST.CDS.1318, ERR2230054.contigs.RAST.CDS.77, ERR2230054.contigs.RAST.CDS.1230, ERR2230054.contigs.RAST.CDS.2448, ERR2230054.contigs.RAST.CDS.2447, ERR2230054.contigs.RAST.CDS.2127, ERR2230054.contigs.RAST.CDS.2128, ERR2230054.contigs.RAST.CDS.1862, ERR2230054.contigs.RAST.CDS.1861, ERR2230054.contigs.RAST.CDS.2217, ERR2230054.contigs.RAST.CDS.1455, ERR2230054.contigs.RAST.CDS.1130, ERR2230054.contigs.RAST.CDS.886